EMBL GEMs Agrococcus casei LMG 22410: Reactions with no subsystem
Organism: Agrococcus casei LMG 22410
21 reactions and 13 genes.

- Arsenate + Reduced thioredoxin => Arsenite + H2O + Oxidized thioredoxin in the cytosol. Arsenate reductase (thioredoxin) (EC 1.20.4.4), encoded by CZ674_RS00810.
- L-Homocysteine + L-Serine => H2O + L Cystathionine in the cytosol. Cystathionine b synthase, no gene assigned.
- H2O + L Cystathionine => 2-Oxobutanoate + L-Cysteine + Ammonium in the cytosol. Cystathionine g lyase, encoded by CZ674_RS10260.
- 2 Reduced glutathione + S-Sulfo-L-cysteine <=> L-Cysteine + Oxidized glutathione + H+ + Sulfite in the cytosol. SCYSSL, no gene assigned.
- 0.000215957 10-Formyltetrahydrofolate + 0.497466 L-Alanine + 0.000215957 S-Adenosyl-L-methionine + 0.286451 L-Arginine + 0.233442 L-Asparagine + 0.233442 L-Aspartate + 52.4155 ATP + 0.00504062 Calcium + 0.00504062 Chloride + 0.000557809 CoA + 9.68419e-05 Co2+ + 0.129292 CTP + 0.000686609 Cu2+ + 0.0886878 L-Cysteine + 0.0253397 DATP + 0.0261638 DCTP + 0.0261638 DGTP + 0.0253397 DTTP + 0.000215957 FAD + 0.00650293 Fe2+ + 0.00756142 Fe3+ + 0.254849 L-Glutamine + 0.254849 L-Glutamate + 0.59329 Glycine + 0.208303 GTP + 47.0666 H2O + 0.0917461 L-Histidine + 0.281354 L-Isoleucine + 0.189029 Potassium + 0.436303 L-Leucine + 0.332324 L-Lysine + 0.148832 L-Methionine + 0.00840103 Magnesium + 0.000215957 5,10-Methylenetetrahydrofolate + 0.000669178 Mn2+ + 9.68419e-05 Menaquinol 8 + 0.00177318 NAD+ + 0.000432883 NADP+ + 0.179414 L-Phenylalanine + 0.214074 L-Proline + 0.000215957 Pyridoxal 5'-phosphate + 0.000215957 Riboflavin + 0.208977 L-Serine + 0.004201 Sulfate + 0.000215957 5,6,7,8-Tetrahydrofolate + 0.000215957 Thiamine diphosphate + 0.245675 L-Threonine + 0.0550478 L-Tryptophan + 0.133541 L-Tyrosine + 0.0968419 Undecaprenyl-diphospho-N-acetylmuramoyl-(N-acetylglucosamine)-L-ala-D-glu-meso-2,6-diaminopimeloyl-D-ala-D-ala + 0.139553 UTP + 0.409798 L-Valine + 0.000330231 Zinc => 52.2462 ADP + 52.2462 H+ + 52.242 Phosphate + 0.749462 Diphosphate in the cytosol. Biomass reaction, no gene assigned.
- (S)-3-Hydroxydodecanoyl-CoA <=> H2O + Trans Dodec 2 enoyl CoA in the cytosol. 3 hydroxyacyl CoA dehydratase  3 hydroxydodecanoyl CoA, encoded by CZ674_RS00630 or CZ674_RS00710.
- Oxidized glutathione + 2 H2O <=> 2 Reduced glutathione + Hydrogen peroxide in the extracellular space. Glutathione peroxidase, encoded by CZ674_RS02065.
- Acetoacetyl-CoA + H+ + NADH <=> NAD+ + S 3 Hydroxybutyryl CoA in the cytosol. 3 hydroxyacyl CoA dehydrogenase  acetoacetyl CoA, encoded by CZ674_RS00705.
- S 3 Hydroxybutyryl CoA <=> Crotonoyl-CoA + H2O in the cytosol. 3 hydroxyacyl CoA dehydratase  3 hydroxybutanoyl CoA, encoded by CZ674_RS00630 or CZ674_RS00710.
- (S)-2-Acetolactate + H+ + NADPH => (R)-2,3-Dihydroxy-3-methylbutanoate + NADP+ in the cytosol. Acetohydroxy acid isomeroreductase (EC 1.1.1.86), encoded by ilvC.
- 3-Oxohexanoyl-CoA + CoA => Acetyl-CoA + Butanoyl-CoA in the cytosol. 3-ketoacyl-CoA thiolase (EC 2.3.1.9), encoded by CZ674_RS05795 or CZ674_RS10830.
- Acetoacetyl-CoA + Acetyl-CoA + H2O => CoA + H+ + Hydroxymethylglutaryl CoA in the cytosol. Hydroxymethylglutaryl CoA synthase (ir) (EC 2.3.3.10), no gene assigned.
- 3-Oxooctanoyl-CoA + CoA => Acetyl-CoA + Hexanoyl-CoA (n-C6:0CoA) in the cytosol. 3-ketoacyl-CoA thiolase (EC 2.3.1.9), encoded by CZ674_RS05795 or CZ674_RS10830.
- 3-Oxodecanoyl-CoA + CoA => Acetyl-CoA + Octanoyl-CoA (n-C8:0CoA) in the cytosol. 3-ketoacyl-CoA thiolase (EC 2.3.1.9), encoded by CZ674_RS05795 or CZ674_RS10830.
- 3-Oxododecanoyl-CoA + CoA => Acetyl-CoA + Decanoyl-CoA (n-C10:0CoA) in the cytosol. 3-ketoacyl-CoA thiolase (EC 2.3.1.9), encoded by CZ674_RS05795 or CZ674_RS10830.
- 3-Oxotetradecanoyl-CoA + CoA => Acetyl-CoA + Dodecanoyl-CoA (n-C12:0CoA) in the cytosol. 3-ketoacyl-CoA thiolase (EC 2.3.1.9), encoded by CZ674_RS05795 or CZ674_RS10830.
- 3-Oxohexadecanoyl-CoA + CoA => Acetyl-CoA + Tetradecanoyl-CoA (n-C14:0CoA) in the cytosol. 3-ketoacyl-CoA thiolase (EC 2.3.1.9), encoded by CZ674_RS05795 or CZ674_RS10830.
- Nicotinate D-ribonucleotide + Diphosphate <=> H+ + Nicotinate + 5-Phospho-alpha-D-ribose 1-diphosphate in the cytosol. Nicotinate phosphoribosyltransferase, encoded by WP_086991819.1.
- 3-Phospho-D-glyceroyl phosphate + ADP <=> 3-Phospho-D-glycerate + ATP in the cytosol. Phosphoglycerate kinase, encoded by CZ674_RS06295.
- 3-Phospho-D-glycerate <=> D-Glycerate 2-phosphate in the cytosol. Phosphoglycerate mutase (EC 5.4.2.12), encoded by WP_086992397.1.
- D-Glucose 6-phosphate + H2O => D-Glucose + Phosphate in the cytosol. PPGKr (EC 3.1.3.9), encoded by ppgK.